Malonyl-CoA biosynthesis in Catagonus wagneri

Class: Lipid metabolism. Proteins placed by automatic annotation (unreviewed entries).

Sub-pathway: malonyl-CoA from acetyl-CoA
Step 1 of 1: acetyl-CoA carboxylase (EC 6.4.1.2). Genes: ACACA (A0A8C3WCT8), ACACB (A0A8C3YFT8)
  hydrogencarbonate + acetyl-CoA + ATP = malonyl-CoA + ADP + phosphate + H(+) [RHEA:11308]
